# Oxidative phosphorylation - Hydrogenovibrio marinus
KEGG pathway hmar00190
Organism: Hydrogenovibrio marinus (Prokaryotes > Bacteria > other Gammaproteobacteria > Hydrogenovibrio)
Genes are placed on KEGG's reference pathway by orthology. The organism may not use every step.
Class: Metabolism > Energy metabolism

## Reactions
Succinate + Quinone => Fumarate + Hydroquinone. Quinone + Succinate <=> Hydroquinone + Fumarate (R02164, EC 1.3.5.1). Catalysed by succinate dehydrogenase flavoprotein subunit: sdhA (HVMH_2202); succinate dehydrogenase iron-sulfur subunit: sdhB (HVMH_2201); succinate dehydrogenase cytochrome b subunit: sdhC (HVMH_2204); succinate dehydrogenase membrane anchor subunit: HVMH_2203.
Ubiquinone + NADH + H+ => Ubiquinol + NAD+. Ubiquinone + NADH + H+ + 4 H+ <=> Ubiquinol + NAD+ + 4 H+ (R11945, EC 7.1.1.2). Catalysed by NADH-quinone oxidoreductase subunit A: nuoA (HVMH_1575); NADH-quinone oxidoreductase subunit B: nuoB1 (HVMH_1574); NADH-quinone oxidoreductase subunit C: nuoC (HVMH_1573); NADH-quinone oxidoreductase subunit D: nuoD (HVMH_1572); NADH-quinone oxidoreductase subunit E: HVMH_1571; NADH-quinone oxidoreductase subunit F: nuoF (HVMH_1570); NADH-quinone oxidoreductase subunit G: nuoG (HVMH_1569); NADH-quinone oxidoreductase subunit H: nuoH (HVMH_1568); NADH-quinone oxidoreductase subunit I: nuoI (HVMH_1567); NADH-quinone oxidoreductase subunit J: nuoJ (HVMH_1566); NADH-quinone oxidoreductase subunit K: nuoK (HVMH_1565); NADH-quinone oxidoreductase subunit L: nuoL (HVMH_1564); NADH-quinone oxidoreductase subunit M: nuoM (HVMH_1563); NADH-quinone oxidoreductase subunit N: nuoN (HVMH_1562).

## Other genes on the map
HVMH_0626: NADH dehydrogenase [K03885; EC 1.6.5.9]
petA (HVMH_1403): ubiquinol-cytochrome c reductase iron-sulfur subunit [K00411; EC 7.1.1.8]
petB (HVMH_1402): cytochrome b [K00412]
petC (HVMH_1401): cytochrome c [K00413]
ccoN (HVMH_2107): Cbb3-type cytochrome c oxidase subunit CcoN [K00404; EC 7.1.1.9]
ccoO (HVMH_2106): Cbb3-type cytochrome c oxidase subunit CcoO [K00405]
ccoQ (HVMH_2105): Cbb3-type cytochrome c oxidase subunit CcoQ [K00407]
ccoP (HVMH_2104): Cbb3-type cytochrome c oxidase subunit CcoP [K00406]
HVMH_1671: cytochrome c biogenesis protein CcsB [K08738]
atpA (HVMH_2274): ATP synthase subunit alpha [K02111; EC 7.1.2.2, 7.2.2.1]
atpD (HVMH_2272): ATP synthase subunit beta [K02112; EC 7.1.2.2, 7.2.2.1]
atpG (HVMH_2273): ATP synthase gamma chain [K02115]
atpH (HVMH_2275): ATP synthase subunit delta [K02113]
atpC (HVMH_2271): ATP synthase epsilon chain [K02114]
atpB (HVMH_2278): ATP synthase subunit a [K02108]
atpF (HVMH_2276): ATP synthase subunit b [K02109]
HVMH_2277: hypothetical protein [K02110]
HVMH_0186: metal-transporting ATPase [K01535; EC 7.1.2.1]
ppa (HVMH_1618): inorganic pyrophosphatase [K01507; EC 3.6.1.1]
ppk (HVMH_2011): polyphosphate kinase [K00937; EC 2.7.4.1]
HVMH_0427: polyphosphate kinase 2 [K22468; EC 2.7.4.34]

## Modules complete in this genome
Cytochrome c oxidase, cbb3-type (M00156)
NADH:quinone oxidoreductase, prokaryotes (M00144)
Succinate dehydrogenase, prokaryotes (M00149)
Cytochrome bc1 complex respiratory unit (M00151)
F-type ATPase, prokaryotes and chloroplasts (M00157)
